L-lysine biosynthesis via DAP pathway in Chlamydomonas schloesseri

Class: Amino-acid biosynthesis. Proteins placed by automatic annotation (unreviewed entries).

Sub-pathway: (S)-tetrahydrodipicolinate from L-aspartate
Step 1 of 4: aspartate kinase (EC 2.7.2.4); homoserine dehydrogenase (EC 1.1.1.3). Genes: HYH02_004220 (A0A835WPF9)
  L-aspartate + ATP = 4-phospho-L-aspartate + ADP [RHEA:23776]
  L-homoserine + NADP(+) = L-aspartate 4-semialdehyde + NADPH + H(+) [RHEA:15761]
Step 2 of 4: aspartate-semialdehyde dehydrogenase (EC 1.2.1.11). Genes: HYH02_002477 (A0A835WUW7)
  L-aspartate 4-semialdehyde + phosphate + NADP(+) = 4-phospho-L-aspartate + NADPH + H(+) [RHEA:24284]
Step 3 of 4: 4-hydroxy-tetrahydrodipicolinate synthase (EC 4.3.3.7). Genes: HYH02_000364 (A0A835WW50)
  L-aspartate 4-semialdehyde + pyruvate = (2S,4S)-4-hydroxy-2,3,4,5-tetrahydrodipicolinate + H2O + H(+) [RHEA:34171]

Sub-pathway: DL-2,6-diaminopimelate from LL-2,6-diaminopimelate
Step 1 of 1: diaminopimelate epimerase (EC 5.1.1.7). Genes: HYH02_010167 (A0A835TMT0)
  (2S,6S)-2,6-diaminopimelate = meso-2,6-diaminopimelate [RHEA:15393]
